EMBL GEMs Galbibacter marinus ck I2 15: Reactions with no subsystem
Organism: Galbibacter marinus ck I2 15
22 reactions and 16 genes.

- NAD+ + 1-Propanol ⇌ H+ + NADH + Propanal in the cytosol. Alcohol dehydrogenase (propanol) (EC 1.1.1.202), encoded by WP_008991811.1.
- NADP+ + Butanol → Butanal + H+ + NADPH in the cytosol. Alcohol dehydrogenase (butanol) NADP depnedent (EC 1.1.1, 1.1.1.-, 1.1.1.1), no gene assigned.
- 4-Carboxymuconolactone → CO2 + H+ + 5-Oxo-4,5-dihydrofuran-2-acetate in the cytosol. 4 carboxymuconolactone decarboxylase (EC 4.1.1.44), encoded by WP_008991368.1.
- 2 S-Adenosyl-L-methionine + Coproporphyrinogen III + 2 NADPH + 2 Ferredoxin (oxidized form 4:2) → 2 CO2 + 2 5'-Deoxyadenosine + 2 H+ + 2 L-Methionine + 2 NADP+ + Protoporphyrinogen IX + 2 Ferredoxin (reduced form 4:2) in the cytosol. Oxygen Independent coproporphyrinogen-III oxidase, encoded by WP_008992027.1.
- 0.000215957 10-Formyltetrahydrofolate + 0.497466 L-Alanine + 0.000215957 S-Adenosyl-L-methionine + 0.286451 L-Arginine + 0.233442 L-Asparagine + 0.233442 L-Aspartate + 52.4155 ATP + 0.00504062 Calcium + 0.00504062 Chloride + 0.000557809 CoA + 9.68419e-05 Co2+ + 0.129292 CTP + 0.000686609 Cu2+ + 0.0886878 L-Cysteine + 0.0253397 DATP + 0.0261638 DCTP + 0.0261638 DGTP + 0.0253397 DTTP + 0.000215957 FAD + 0.00650293 Fe2+ + 0.00756142 Fe3+ + 0.254849 L-Glutamine + 0.254849 L-Glutamate + 0.59329 Glycine + 0.208303 GTP + 47.0666 H2O + 0.0917461 L-Histidine + 0.281354 L-Isoleucine + 0.189029 Potassium + 0.436303 L-Leucine + 0.332324 L-Lysine + 0.148832 L-Methionine + 0.00840103 Magnesium + 0.000215957 5,10-Methylenetetrahydrofolate + 0.000669178 Mn2+ + 9.68419e-05 Menaquinol 8 + 0.00177318 NAD+ + 0.000432883 NADP+ + 0.179414 L-Phenylalanine + 0.214074 L-Proline + 0.000215957 Pyridoxal 5'-phosphate + 0.000215957 Riboflavin + 0.208977 L-Serine + 0.004201 Sulfate + 0.000215957 5,6,7,8-Tetrahydrofolate + 0.000215957 Thiamine diphosphate + 0.245675 L-Threonine + 0.0550478 L-Tryptophan + 0.133541 L-Tyrosine + 0.0968419 Undecaprenyl-diphospho-N-acetylmuramoyl-(N-acetylglucosamine)-L-ala-D-glu-meso-2,6-diaminopimeloyl-D-ala-D-ala + 0.139553 UTP + 0.409798 L-Valine + 0.000330231 Zinc → 52.2462 ADP + 52.2462 H+ + 52.242 Phosphate + 0.749462 Diphosphate in the cytosol. Biomass reaction, no gene assigned.
- O-Acetyl-L-serine + Thiosulfate → Acetate + S-Sulfo-L-cysteine in the cytosol. CYSS2 (EC 2.5.1.47), encoded by WP_008990690.1.
- L-Glutamate + Mercaptopyruvate → 2-Oxoglutarate + L-Cysteine in the cytosol. Cysteine transaminase irreversible (EC 2.6.1.3), no gene assigned.
- (S)-3-Hydroxydodecanoyl-CoA ⇌ H2O + Trans Dodec 2 enoyl CoA in the cytosol. 3 hydroxyacyl CoA dehydratase  3 hydroxydodecanoyl CoA, no gene assigned.
- Oxidized glutathione + 2 H2O ⇌ 2 Reduced glutathione + Hydrogen peroxide in the extracellular space. Glutathione peroxidase, encoded by WP_008991026.1.
- Acetoacetyl-CoA + H+ + NADH ⇌ NAD+ + S 3 Hydroxybutyryl CoA in the cytosol. 3 hydroxyacyl CoA dehydrogenase  acetoacetyl CoA, encoded by WP_008991380.1 or WP_040460255.1.
- S 3 Hydroxybutyryl CoA ⇌ Crotonoyl-CoA + H2O in the cytosol. 3 hydroxyacyl CoA dehydratase  3 hydroxybutanoyl CoA, no gene assigned.
- Acetoacetyl-CoA + Acetyl-CoA + H2O → CoA + H+ + Hydroxymethylglutaryl CoA in the cytosol. Hydroxymethylglutaryl CoA synthase (ir) (EC 2.3.3.10), no gene assigned.
- 2 H+ + 2 NADPH + Hydroxymethylglutaryl CoA → CoA + 2 NADP+ + R Mevalonate in the cytosol. Hydroxymethylglutaryl CoA reductase (ir) (EC 1.1.1.34), encoded by WP_008992826.1.
- 5-Formamido-1-(5-phospho-D-ribosyl)imidazole-4-carboxamide → H2O + IMP in the cytosol. IMP cyclohydrolase (EC 3.5.4.10), encoded by WP_008990843.1.
- (S)-2-Acetolactate + H+ + NADPH → (R)-2,3-Dihydroxy-3-methylbutanoate + NADP+ in the cytosol. Acetohydroxy acid isomeroreductase (EC 1.1.1.86), encoded by WP_008990586.1.
- 3-Phospho-D-glyceroyl phosphate + ADP ⇌ 3-Phospho-D-glycerate + ATP in the cytosol. Phosphoglycerate kinase, encoded by WP_008990092.1.
- 3-Phospho-D-glycerate ⇌ D-Glycerate 2-phosphate in the cytosol. Phosphoglycerate mutase (EC 5.4.2.12), encoded by WP_008992747.1.
- D-Glucose 6-phosphate + H2O → D-Glucose + Phosphate in the cytosol. PPGKr (EC 3.1.3.9), encoded by WP_008992894.1.
- D-Fructose → D-Glucose in the cytosol. Xylose isomerase (EC 5.3.1.5), encoded by WP_040459742.1.
- H2O + L Cystathionine → 2-Oxobutanoate + L-Cysteine + Ammonium in the cytosol. Cystathionine g lyase, encoded by WP_008991648.1.
- H2O + L Cystathionine → L-Homocysteine + Ammonium + Pyruvate in the cytosol. Cystathionine b lyase, encoded by WP_008991012.1.
- L-Homocysteine + L-Serine → H2O + L Cystathionine in the cytosol. Cystathionine b synthase, no gene assigned.

Genes: WP_008991811.1, WP_008991368.1, WP_008992027.1, WP_008990690.1, WP_008991648.1, WP_008991012.1, WP_008991026.1, WP_008991380.1, WP_040460255.1, WP_008992826.1, WP_008990843.1, WP_008990586.1, WP_008990092.1, WP_008992747.1, WP_008992894.1, WP_040459742.1